DTDP-L-rhamnose biosynthesis in Actinomycetospora cinnamomea

Class: Carbohydrate biosynthesis. Proteins placed by automatic annotation (unreviewed entries).

Other members. Genes: C8D89_101788 (A0A2U1FS85)
